CTP biosynthesis via salvage pathway in Sporosarcina globispora

Class: Pyrimidine metabolism. Proteins placed by automatic annotation (unreviewed entries).

Sub-pathway: CTP from cytidine
Step 1 of 3: uridine/cytidine kinase (EC 2.7.1.48). Genes: udk (AF332_09125, A0A0M0GBS3)
  uridine + ATP = UMP + ADP + H(+) [RHEA:16825]
  cytidine + ATP = CMP + ADP + H(+) [RHEA:24674]
